Organism: Mycolicibacterium sphagni. Proteins placed by automatic annotation (unreviewed entries).

Sub-pathway: XMP from IMP
Step 1 of 1: IMP dehydrogenase (EC 1.1.1.205). Genes: guaB (CG716_10100, A0A255DKL8)
  IMP + NAD(+) + H2O = XMP + NADH + H(+) [RHEA:11708]

Pathway: XMP biosynthesis via de novo pathway (purine metabolism) in Mycolicibacterium sphagni.
